A KEGG organism pathway
Organism: Verrucosispora sp. NA02020 (Prokaryotes > Bacteria > Actinomycetota > Micromonospora)
Derived from the reference map by orthology, which does not show that the pathway is active here.

## Reactions
  Chloroacetaldehyde => Chloroacetic acid. Chloroacetaldehyde + NAD+ + H2O <=> Chloroacetic acid + NADH + H+ (R05286, EC 1.2.1.3). Catalysed by aldehyde dehydrogenase (NAD+): HUT12_04260, HUT12_14015, HUT12_17280.
  Chloroacetic acid => Glycolate. Chloroacetic acid + H2O <=> Glycolate + Hydrochloric acid (R05287, EC 3.8.1.3). Catalysed by haloacetate dehalogenase: HUT12_14925.
  trans-3-Chloro-2-propene-1-ol => trans-3-Chloroallyl aldehyde. trans-3-Chloro-2-propene-1-ol + NAD+ <=> trans-3-Chloroallyl aldehyde + NADH + H+ (R05233, EC 1.1.1.1). Catalysed by alcohol dehydrogenase, propanol-preferring: HUT12_09800, HUT12_16840.
  trans-3-Chloroallyl aldehyde => trans-3-Chloroacrylic acid. trans-3-Chloroallyl aldehyde + H2O <=> trans-3-Chloroacrylic acid + 2 H+ (R05237, EC 1.2.1.3). Catalysed by aldehyde dehydrogenase (NAD+): HUT12_04260, HUT12_14015, HUT12_17280.
  cis-3-Chloro-2-propene-1-ol => cis-3-Chloroallyl aldehyde. cis-3-Chloro-2-propene-1-ol + NAD+ <=> cis-3-Chloroallyl aldehyde + NADH + H+ (R05234, EC 1.1.1.1). Catalysed by alcohol dehydrogenase, propanol-preferring: HUT12_09800, HUT12_16840.
  cis-3-Chloroallyl aldehyde => cis-3-Chloroacrylic acid. cis-3-Chloroallyl aldehyde + H2O <=> cis-3-Chloroacrylic acid + 2 H+ (R05238, EC 1.2.1.3). Catalysed by aldehyde dehydrogenase (NAD+): HUT12_04260, HUT12_14015, HUT12_17280.

This pathway is Chloroalkane and chloroalkene degradation - Verrucosispora sp. NA02020.
KEGG pathway ver00625
Class: Metabolism > Xenobiotics biodegradation and metabolism
